Ribosome 30S subunit in Actinacidiphila bryophytorum DS3

Genome GCF_024927965.1 (Actinomycetota); 20 of 21 orthologous groups present.

- RpsA, Ribosomal protein S1 (COG0539): NYE86_RS01605 (WP_259437135.1, 188 aa), NYE86_RS09840 (WP_259438438.1, 500 aa)
- RpsB, Ribosomal protein S2 (COG0052): NYE86_RS26635 (WP_259441190.1, 302 aa)
- RpsC, Ribosomal protein S3 (COG0092): NYE86_RS31385 (WP_259441913.1, 274 aa)
- RpsD, Ribosomal protein S4 or related protein (COG0522): NYE86_RS12295 (WP_259438819.1, 204 aa), NYE86_RS31280 (WP_259441908.1, 208 aa)
- RpsE, Ribosomal protein S5 (COG0098): NYE86_RS31330 (WP_031524774.1, 201 aa)
- RpsF, Ribosomal protein S6 (COG0360): NYE86_RS35890 (WP_205045254.1, 96 aa)
- RpsG, Ribosomal protein S7 (COG0049): NYE86_RS31550 (WP_205044586.1, 156 aa)
- RpsH, Ribosomal protein S8 (COG0096): NYE86_RS31345 (WP_033177924.1, 132 aa)
- RpsI, Ribosomal protein S9 (COG0103): NYE86_RS31240 (WP_033177818.1, 171 aa)
- RpsJ, Ribosomal protein S10 (COG0051): NYE86_RS31420 (WP_014144312.1, 102 aa)
- RpsK, Ribosomal protein S11 (COG0100): NYE86_RS31285 (WP_003956432.1, 134 aa)
- RpsL, Ribosomal protein S12 (COG0048): NYE86_RS31555 (WP_014144289.1, 123 aa)
- RpsM, Ribosomal protein S13 (COG0099): NYE86_RS12435 (WP_031515413.1, 107 aa), NYE86_RS31290 (WP_205044557.1, 126 aa)
- RpsN, Ribosomal protein S14 (COG0199): NYE86_RS31350 (WP_073492416.1, 61 aa)
- RpsO, Ribosomal protein S15P/S13E (COG0184): NYE86_RS26275 (WP_033173003.1, 95 aa)
- RpsP, Ribosomal protein S16 (COG0228): NYE86_RS26855 (WP_205043542.1, 147 aa)
- RpsQ, Ribosomal protein S17 (COG0186): NYE86_RS31370 (WP_033177803.1, 95 aa)
- RpsR, Ribosomal protein S18 (COG0238): NYE86_RS35880 (WP_031512678.1, 78 aa)
- RpsS, Ribosomal protein S19 (COG0185): NYE86_RS31395 (WP_033177798.1, 93 aa)
- RpsT, Ribosomal protein S20 (COG0268): NYE86_RS06995 (WP_033172902.1, 88 aa)
Not found in this genome: RpsU (COG0828)
